Sphingolipid metabolism - Komagataeibacter rhaeticus
KEGG pathway kre00600
Organism: Komagataeibacter rhaeticus (Prokaryotes > Bacteria > Alphaproteobacteria > Komagataeibacter)
Derived from the reference map by orthology, which does not show that the pathway is active here.
Class: Metabolism > Lipid metabolism

Reactions:
N-Acylsphingosine => Glucosylceramide. UDP-glucose + N-Acylsphingosine <=> UDP + Glucosylceramide (R01497, EC 2.4.1.80). Catalysed by ceramide glucosyltransferase: GWK63_13055.
Gangliotriaosylceramide-II3 sulfate => Lactosylceramide sulfate. Gangliotriaosylceramide-II3 sulfate + H2O <=> Lactosylceramide sulfate + N-Acetyl-D-galactosamine (R12963, EC 3.2.1.52). Catalysed by hexosaminidase: GWK63_05025.
Globoside => alpha-D-Galactosyl-(1->4)-beta-D-galactosyl-(1->4)-beta-D-glucosyl-(1<->1)-ceramide. alpha-D-Galactosyl-(1->4)-beta-D-galactosyl-(1->4)-beta-D-glucosyl-(1<->1)-ceramide + N-Acetyl-D-galactosamine <=> Globoside + H2O (R04184, EC 3.2.1.52). Catalysed by hexosaminidase: GWK63_05025.
N-Acetyl-D-galactosaminyl-(N-acetylneuraminyl)-D-galactosyl-D-glucosylceramide => GM3. N-Acetyl-D-galactosaminyl-(N-acetylneuraminyl)-D-galactosyl-D-glucosylceramide + H2O <=> GM3 + N-Acetyl-D-galactosamine (R04586, EC 3.2.1.52). Catalysed by hexosaminidase: GWK63_05025.
GA2 => Lactosylceramide. GA2 + H2O <=> Lactosylceramide + N-Acetyl-D-galactosamine (R03492, EC 3.2.1.52). Catalysed by hexosaminidase: GWK63_05025.
